# Methane metabolism - Gordonia hongkongensis
KEGG pathway ghn00680
Organism: Gordonia hongkongensis (Prokaryotes > Bacteria > Actinomycetota > Gordonia)
Derived from the reference map by orthology, which does not show that the pathway is active here.
Class: Metabolism > Energy metabolism

Methane is metabolized principally by methanotrophs and methanogens in the global carbon cycle. Methanotrophs consume methane as the only source of carbon, while methanogens produce methane as a metabolic byproduct. Methylotrophs, which are microorganisms that can obtain energy for growth by oxidizing one-carbon compounds, such as methanol and methane, are situated between methanotrophs and methanogens. Methanogens can obtain energy for growth by converting a limited number of substrates to methane under anaerobic conditions. Three types of methanogenic pathways are known: CO2 to methane, methanol to methane, and acetate to methane. Methanogens use 2-mercaptoethanesulfonate (CoM; coenzyme M) as the terminal methyl carrier in methanogenesis and have four enzymes for CoM biosynthesis. Coenzyme B-Coenzyme M heterodisulfide reductase (Hdr), requiring for the final reaction steps of methanogenic pathway, is divided into two types: cytoplasmic HdrABC in most methanogens and membrane-bound HdrED in Methanosarcina species. In methanotrophs and methyltrophs methane is oxidized to form formaldehyde, which is at the diverging point for further oxidation to CO2 for energy source and assimilation for biosynthesis. There are three pathways that convert formaldehyde to C2 or C3 compounds: serine pathway, ribulose monophosphate pathway, and xylulose monophosphate pathway. The first two pathways are found in prokaryotes and the third is found in yeast. As a special case of methylotrophs, various amines can be used as carbon sources in trimethylamine metabolism.

Formaldehyde assimilation, ribulose monophosphate pathway (module M00345, partly present)
(1) D-Ribulose 5-phosphate + Formaldehyde => D-arabino-Hex-3-ulose 6-phosphate. Reaction R05338. No gene is listed for this step.
(2) D-arabino-Hex-3-ulose 6-phosphate => D-Fructose 6-phosphate. Reaction R05339. No gene is listed for this step.
(3) D-Fructose 6-phosphate => D-Fructose 1,6-bisphosphate. ATP + D-Fructose 6-phosphate <=> ADP + D-Fructose 1,6-bisphosphate (R00756, EC 2.7.1.11). Catalysed by ATP-dependent phosphofructokinase / diphosphate-dependent phosphofructokinase: MVF96_16150.
(4) D-Fructose 1,6-bisphosphate <=> D-Glyceraldehyde 3-phosphate. D-Fructose 1,6-bisphosphate <=> Glycerone phosphate + D-Glyceraldehyde 3-phosphate (R01068, EC 4.1.2.13). Catalysed by fructose-bisphosphate aldolase, class II: fbaA (MVF96_19825).

Further reactions
* Glycine => L-Serine. 5,10-Methylenetetrahydrofolate + Glycine + H2O <=> Tetrahydrofolate + L-Serine (R00945, EC 2.1.2.1). Catalysed by glycine hydroxymethyltransferase: MVF96_08110, MVF96_09385.
* 2-Phospho-D-glycerate <=> Phosphoenolpyruvate. 2-Phospho-D-glycerate <=> Phosphoenolpyruvate + H2O (R00658, EC 4.2.1.11). Catalysed by enolase 1/2/3: eno (MVF96_07655).
* Phosphoenolpyruvate => Oxaloacetate. Orthophosphate + Oxaloacetate <=> H2O + Phosphoenolpyruvate + CO2 (R00345, EC 4.1.1.31). Catalysed by phosphoenolpyruvate carboxylase: ppc (MVF96_11610).
* Oxaloacetate => (S)-Malate. (S)-Malate + NAD+ <=> Oxaloacetate + NADH + H+ (R00342, EC 1.1.1.37). Catalysed by malate dehydrogenase: MVF96_13830.
* (2R)-3-Sulfolactate => 3-Sulfopyruvate. (2R)-3-Sulfolactate + NAD+ <=> 3-Sulfopyruvate + NADH + H+ (R07136, EC 1.1.1.37). Catalysed by malate dehydrogenase: MVF96_13830.
* D-Fructose 1,6-bisphosphate => D-Fructose 6-phosphate. D-Fructose 1,6-bisphosphate + H2O <=> D-Fructose 6-phosphate + Orthophosphate (R00762, EC 3.1.3.11). Catalysed by fructose-1,6-bisphosphatase II: glpX (MVF96_08155).
* L-Serine => 5,10-Methylenetetrahydromethanopterin. L-Serine + 5,6,7,8-Tetrahydromethanopterin <=> 5,10-Methylenetetrahydromethanopterin + Glycine + H2O (R09099, EC 2.1.2.1). Catalysed by glycine hydroxymethyltransferase: MVF96_08110, MVF96_09385.
* Formate => CO2. Formate + NAD+ <=> H+ + CO2 + NADH (R00519, EC 1.17.1.9). Catalysed by formate dehydrogenase major subunit: MVF96_20050; formate dehydrogenase iron-sulfur subunit: MVF96_20055.
* Formaldehyde => Formate. Formaldehyde + NAD+ + H2O <=> Formate + NADH + H+ (R00604, EC 1.2.1.46). Catalysed by glutathione-independent formaldehyde dehydrogenase: MVF96_23930.
* Formaldehyde => Formate + Methanol. 2 Formaldehyde + H2O <=> Formate + Methanol (R00614, EC 1.2.98.1). Catalysed by formaldehyde dismutase / methanol dehydrogenase: mdo (MVF96_09455).
* S-(Hydroxymethyl)glutathione => S-Formylglutathione. S-(Hydroxymethyl)glutathione + NAD+ <=> S-Formylglutathione + NADH + H+ (R06983, EC 1.1.1.284). Catalysed by S-(hydroxymethyl)glutathione dehydrogenase / alcohol dehydrogenase: MVF96_15515.
* Methylamine => N-Methyl-L-glutamate. Methylamine + L-Glutamate <=> Ammonia + N-Methyl-L-glutamate (R01586, EC 2.1.1.21). Catalysed by methylamine---glutamate N-methyltransferase subunit A: MVF96_23445; methylamine---glutamate N-methyltransferase subunit B: MVF96_23440; methylamine---glutamate N-methyltransferase subunit C: MVF96_23435.

Compounds on the reference map, across all species
CO2; Pyruvate; Acetyl-CoA; Acetate; Oxaloacetate; Glycine; Glyoxylate; Formate; L-Serine; Formaldehyde; Phosphoenolpyruvate; L-Tyrosine; D-Fructose 6-phosphate; Tetrahydrofolate; Glycerone phosphate; D-Glyceraldehyde 3-phosphate; Methanol; 5,10-Methylenetetrahydrofolate; (S)-Malate; Hydroxypyruvate; Glycerone; 3-Phospho-D-glycerate; D-Ribulose 5-phosphate; Methylamine; Acetyl phosphate; D-Xylulose 5-phosphate; CO; D-Glycerate; 2-Oxoadipate; D-Fructose 1,6-bisphosphate; Tyramine; Dimethylamine; Trimethylamine; Sulfoacetaldehyde; 2-Phospho-D-glycerate; Methanofuran; Coenzyme F420; Formylmethanofuran; O-Phospho-L-serine; S-Formylglutathione; N-Methyl-L-glutamate; Reduced coenzyme F420; Trimethylamine N-oxide; 5,6,7,8-Tetrahydromethanopterin; 5-Formyl-5,6,7,8-tetrahydromethanopterin; Methane; 3-Phosphonooxypyruvate; Coenzyme M; 2-(Methylthio)ethanesulfonate; 5,10-Methenyltetrahydromethanopterin; L-Malyl-CoA; 5,10-Methylenetetrahydromethanopterin; 5-Methyl-5,6,7,8-tetrahydromethanopterin; Coenzyme B; 5-Amino-6-(1-D-ribitylamino)uracil; Coenzyme M 7-mercaptoheptanoylthreonine-phosphate heterodisulfide; 3-Sulfopyruvate; D-arabino-Hex-3-ulose 6-phosphate; (2R)-O-Phospho-3-sulfolactate; (2R)-3-Sulfolactate; S-(Hydroxymethyl)glutathione; (R)-(Homo)2-citrate; 2-Oxopimelate; 2-Oxosuberate; 7-Oxoheptanoic acid; 7-Mercaptoheptanoic acid; 7-Mercaptoheptanoylthreonine; (-)-threo-Iso(homo)2-citrate; (R)-(Homo)3-citrate; (-)-threo-Iso(homo)3-citrate; 5-Methyl-H4SPT; Tetrahydrosarcinapterin; Coenzyme F420-3; Coenzyme F420-1; Coenzyme F420-0; 7,8-Didemethyl-8-hydroxy-5-deazariboflavin; (2S)-Lactyl-2-diphospho-5'-guanosine; (2S)-2-Phospholactate; cis-(Homo)2-aconitate; cis-(Homo)3-aconitate; gamma-Glutamyltyramine; (5-Formylfuran-3-yl)methyl phosphate; [5-(Aminomethyl)furan-3-yl]methyl phosphate; [5-(Aminomethyl)furan-3-yl]methyl diphosphate; (4-{4-[2-(gamma-L-Glutamylamino)ethyl]phenoxymethyl}furan-2-yl)methanamine; 5-Amino-5-(4-hydroxybenzyl)-6-(D-ribitylimino)-5,6-dihydrouracil; Dehydro coenzyme F420-0; Enolpyruvoyl-2-diphospho-5'-guanosine

Modules complete in this genome
* Serine biosynthesis, glycerate-3P => serine (M00020)

Related pathways
* Glycolysis / Gluconeogenesis; Pentose phosphate pathway; Glycine, serine and threonine metabolism; Lysine biosynthesis; Glyoxylate and dicarboxylate metabolism; Other carbon fixation pathways; Riboflavin metabolism; Folate biosynthesis; Nitrogen metabolism; Sulfur metabolism
